MapMan bin: Vesicle trafficking > anterograde trafficking > Coat protein II (COPII) coatomer machinery > regulatory protein (GOT1)
Species: Spirodela polyrhiza
Database: MapMan bin assignment (MapMan store resource 545)
Identifier: 22.1.1.3
Parent bin: Vesicle trafficking > anterograde trafficking > Coat protein II (COPII) coatomer machinery

Genes assigned to this bin (1):
- spipo0g0187800
